Protein modification > cysteine disulfide formation > endoplasmic reticulum > protein disulfide isomerase (PDI-B)
Carpinus fangiana, MapMan bin assignment (PLAZA 5.0)

Identifier: 18.12.1.3
Parent bin: Protein modification > cysteine disulfide formation > endoplasmic reticulum

Genes assigned to this bin (1):
- Cfa013842
